Glycerol fermentation in Paracoccidioides brasiliensis

Class: Polyol metabolism. Proteins placed by automatic annotation (unreviewed entries).

Sub-pathway: glycerone phosphate from glycerol (oxidative route)
Step 2 of 2: glycerone kinase (EC 2.7.1.29); triokinase (EC 2.7.1.28). Genes: PADG_06855 (C1GHW9)
  dihydroxyacetone + ATP = dihydroxyacetone phosphate + ADP + H(+) [RHEA:15773]
  D-glyceraldehyde + ATP = D-glyceraldehyde 3-phosphate + ADP + H(+) [RHEA:13941]
